# D-Amino acid metabolism - Collinsella aerofaciens
KEGG pathway caer00470
Organism: Collinsella aerofaciens (Prokaryotes > Bacteria > Actinomycetota > Collinsella)
Genes are placed on KEGG's reference pathway by orthology. The organism may not use every step.
Class: Metabolism > Metabolism of other amino acids

Reactions:
- L-Alanine <=> D-Alanine (R00401, EC 5.1.1.1). Catalysed by alanine racemase: alr (CSV91_06870).
- D-Alanine => D-Alanyl-D-alanine. ATP + 2 D-Alanine <=> ADP + Orthophosphate + D-Alanyl-D-alanine (R01150, EC 6.3.2.4). Catalysed by D-alanine-D-alanine ligase: CSV91_07565.
- L-Aspartate <=> D-Aspartate (R00491, EC 5.1.1.13). Catalysed by aspartate racemase: CSV91_01340.
- D-Glutamate => UDP-N-acetylmuramoyl-L-alanyl-D-glutamate. ATP + UDP-N-acetylmuramoyl-L-alanine + D-Glutamate <=> ADP + Orthophosphate + UDP-N-acetylmuramoyl-L-alanyl-D-glutamate (R02783, EC 6.3.2.9). Catalysed by UDP-N-acetylmuramoylalanine--D-glutamate ligase: murD (CSV91_01535).
- L-Glutamate <=> D-Glutamate (R00260, EC 5.1.1.3). Catalysed by glutamate racemase: CSV91_05605.
- meso-2,6-Diaminoheptanedioate => L-Lysine. meso-2,6-Diaminoheptanedioate <=> L-Lysine + CO2 (R00451, EC 4.1.1.20). Catalysed by diaminopimelate decarboxylase: CSV91_01285.
